GMP biosynthesis in Acinetobacter gerneri DSM 14967 = CIP 107464 = MTCC 9824

Class: Purine metabolism. Proteins placed by automatic annotation (unreviewed entries).

Sub-pathway: GMP from XMP (L-Gln route)
Step 1 of 1: GMP synthase (glutamine-hydrolyzing) (EC 6.3.5.2). Genes: guaA (F960_01017, N8YDM6)
  XMP + L-glutamine + ATP + H2O = GMP + L-glutamate + AMP + diphosphate + 2 H(+) [RHEA:11680]
